Pathway: Glycolysis / Gluconeogenesis - Thermoanaerobacterium sp. RBIITD
KEGG pathway thed00010
Organism: Thermoanaerobacterium sp. RBIITD (Prokaryotes > Bacteria > Clostridia > Thermoanaerobacterium)
Derived from the reference map by orthology, which does not show that the pathway is active here.
Only part of this genome's gene assignments is listed here.
Class: Metabolism > Carbohydrate metabolism

Reactions:
- alpha-D-Glucose => alpha-D-Glucose 6-phosphate. ATP + alpha-D-Glucose <=> ADP + alpha-D-Glucose 6-phosphate (R01786, EC 2.7.1.2). Catalysed by glucokinase: SAMN05660242_1459.
- D-Fructose 1,6-bisphosphate <=> Glycerone phosphate + D-Glyceraldehyde 3-phosphate (R01068, EC 4.1.2.13). Catalysed by fructose-bisphosphate aldolase, class II: SAMN05660242_2821.
- Phosphoenolpyruvate => Pyruvate. ATP + Pyruvate <=> ADP + Phosphoenolpyruvate (R00200, EC 2.7.1.40). Catalysed by pyruvate kinase: SAMN05660242_2565.
- beta-D-Glucose => beta-D-Glucose 6-phosphate. ATP + beta-D-Glucose <=> ADP + beta-D-Glucose 6-phosphate (R01600, EC 2.7.1.2). Catalysed by glucokinase: SAMN05660242_1459.
- D-Glucose 1-phosphate <=> alpha-D-Glucose 6-phosphate (R00959, EC 5.4.2.2). Catalysed by phosphomannomutase / phosphoglucomutase: SAMN05660242_2826.
- Salicin 6-phosphate => beta-D-Glucose 6-phosphate. Salicin 6-phosphate + H2O <=> Salicyl alcohol + beta-D-Glucose 6-phosphate (R05134, EC 3.2.1.86). Catalysed by 6-phospho-beta-glucosidase: SAMN05660242_0853.
- Arbutin 6-phosphate => beta-D-Glucose 6-phosphate. Arbutin 6-phosphate + H2O <=> Hydroquinone + beta-D-Glucose 6-phosphate (R05133, EC 3.2.1.86). Catalysed by 6-phospho-beta-glucosidase: SAMN05660242_0853.

Modules complete in this genome:
- Glycolysis, core module involving three-carbon compounds (M00002)
- Glycolysis (Embden-Meyerhof pathway), glucose => pyruvate (M00001)
